Organism: Pseudidiomarina aquimaris. Proteins placed by automatic annotation (unreviewed entries).

Sub-pathway: L-homocysteine from S-adenosyl-L-homocysteine
Step 1 of 1: adenosylhomocysteinase (EC 3.13.2.1). Genes: ahcY (CWE21_03130, A0A432XNA5)
  S-adenosyl-L-homocysteine + H2O = L-homocysteine + adenosine [RHEA:21708]

Pathway: L-homocysteine biosynthesis (amino-acid biosynthesis) in Pseudidiomarina aquimaris.
